Cell wall organisation > cutin and suberin > biosynthesis regulation > transcription factor (SHN)
Eragrostis curvula, MapMan bin assignment (PLAZA 5.0)

Identifier: 21.9.3.1
Parent bin: Cell wall organisation > cutin and suberin > biosynthesis regulation

Genes assigned to this bin (1):
- EJB05_24736
